Clusters of the STRING functional association network
Organism: Acinetobacter junii
Each line gives the genes, then the name.

APU48463.1, APU48464.1, APU48465.1, APU48466.1, APU48613.1, APU48614.1, APU48615.1, sstT, APU48617.1, bigR, BVL33_10090, APU48828.1, APU48829.1 -> Mixed, incl. Sulphur transport, and Sulfur dioxygenase activity
APU48463.1, APU48464.1, APU48465.1, APU48466.1, BVL33_10090, APU48828.1, APU48829.1 -> Mixed, incl. Sulphur transport, and Sulfur dioxygenase activity
APU48613.1, APU48614.1, APU48615.1, sstT, APU48617.1, bigR -> Mixed, incl. STAS domain, and Threonine transport
APU47987.1, APU47988.1, APU48327.1, APU48328.1, fdxA, APU48566.1, APU49380.1 -> Mixed, incl. Helix_turn_helix, Lux Regulon, and 3 iron, 4 sulfur cluster binding
APU48862.1, cydA_2, cydB, APU48866.1, BVL33_13095 -> Cytochrome complex, and Transmembrane helix
APU48060.1, APU48061.1, APU48062.1, APU48063.1, APU48064.1 -> Mixed, incl. WYL domain
APU47126.1, APU47127.1, APU47503.1, APU47504.1, APU47505.1, APU47506.1, APU47681.1, lgt, APU47683.1, APU47684.1, APU47685.1, APU47686.1, APU47687.1, APU49966.1, APU47689.1, metW, metXS, APU47693.1, APU48214.1, APU48216.1, APU49081.1, APU49439.1, APU49440.1, APU49581.1 -> Mixed, incl. Sel1-like repeats., and TAT protein transport complex
APU47126.1, APU47127.1, APU47684.1, APU47685.1, APU47686.1, APU47687.1, APU49966.1, APU47689.1, metW, metXS, APU47693.1 -> Mixed, incl. TAT protein transport complex, and Sel1-like repeat
APU49966.1, APU47689.1, metW, metXS, APU47693.1 -> Mixed, incl. Sel1-like repeat, and Succinyltransferase activity
holC, parC, APU47174.1, APU47176.1, dnaA, APU47290.1, recF, gyrB, parE, recJ, uvrA, APU47455.1, holA, BVL33_04245, polA, dnaG, APU48140.1, sbcD, APU48160.1, radA, gyrA, ruvB, ruvA, APU48250.1, uvrB, mutS, APU48343.1, umuD, APU48345.1, ruvC, dnaX, APU48910.1, APU49083.1, recA, recX, mutL, dnaB, rnhA, APU49741.1, topA, APU49853.1, APU49854.1, yqgF, uvrC -> DNA replication, and DNA repair
APU47681.1, lgt, APU47683.1, APU48214.1, APU48216.1 -> Mixed, incl. Lipoprotein metabolic process, and N-6 DNA Methylase
holC, parC, APU47174.1, APU47176.1, dnaA, APU47290.1, recF, gyrB, parE, recJ, uvrA, APU47455.1, holA, BVL33_04245, polA, dnaG, APU48140.1, sbcD, APU48160.1, radA, gyrA, ruvB, ruvA, APU48250.1, uvrB, mutS, ruvC, dnaX, APU48910.1, APU49083.1, recA, recX, mutL, dnaB, rnhA, APU49741.1, topA, uvrC -> Homologous recombination, and ATP-dependent activity, acting on DNA
APU47108.1, APU49934.1, BVL33_00360, APU47125.1, APU47326.1, APU47327.1, APU49955.1, APU47477.1, APU47490.1, APU47491.1, APU47492.1, APU47493.1, APU47494.1, APU47495.1, APU47496.1, APU47584.1, APU47585.1, APU47700.1, APU47702.1, APU47703.1, BVL33_04500, APU47823.1, APU47985.1, APU47986.1, APU48116.1, APU48210.1, APU48355.1, APU48356.1, APU48357.1, APU48358.1, APU48359.1, BVL33_07575, APU48362.1, APU48499.1, APU48500.1, APU48501.1, APU48508.1, APU48570.1, APU48619.1, APU48657.1, APU48756.1, APU48796.1, APU48965.1, APU48966.1, APU48967.1, APU48971.1, APU48972.1, APU48973.1, APU49001.1, APU49074.1, leuE, APU49480.1, APU49774.1 -> Mixed, incl. Amino acid transport, and Homeobox-like domain superfamily
APU47108.1, APU49934.1, BVL33_00360, APU47125.1, APU47326.1, APU47327.1, APU49955.1, APU47477.1, APU47490.1, APU47491.1, APU47492.1, APU47493.1, APU47494.1, APU47495.1, APU47496.1, APU47584.1, APU47585.1, APU47700.1, APU47702.1, APU47703.1, APU47985.1, APU47986.1, APU48116.1, APU48210.1, BVL33_07575, APU48362.1, APU48499.1, APU48500.1, APU48501.1, APU48508.1, APU48657.1, APU48756.1, APU48796.1, APU48971.1, APU48972.1, APU48973.1, APU49001.1, APU49074.1, leuE, APU49480.1, APU49774.1 -> Mixed, incl. LysE type translocator, and HxlR-like helix-turn-helix
APU47108.1, APU49934.1, BVL33_00360, APU47125.1, APU47326.1, APU47327.1, APU49955.1, APU47477.1, APU47700.1, APU47702.1, APU47703.1, APU47986.1, APU48116.1, APU48210.1, APU48796.1, APU48971.1, APU48972.1, APU48973.1, APU49074.1, leuE -> Mixed, incl. LysE type translocator, and EamA domain
holC, parC, dnaA, APU47290.1, recF, gyrB, parE, recJ, uvrA, APU47455.1, holA, polA, dnaG, APU48160.1, radA, gyrA, ruvB, ruvA, APU48250.1, uvrB, mutS, ruvC, dnaX, APU48910.1, APU49083.1, recA, recX, mutL, dnaB, rnhA, APU49741.1, topA, uvrC -> Homologous recombination, and Topoisomerase
APU47125.1, APU47986.1, APU48116.1, APU48210.1, APU48796.1, APU48971.1, APU48972.1, APU48973.1, APU49074.1, leuE -> LysE type translocator
APU47125.1, APU47986.1, APU48210.1, APU48796.1, APU49074.1 -> LysE type translocator
holC, parC, dnaA, APU47290.1, recF, gyrB, parE, recJ, APU47455.1, holA, polA, dnaG, APU48160.1, gyrA, mutS, dnaX, APU48910.1, APU49083.1, mutL, dnaB, rnhA, topA -> DNA replication, and Topoisomerase
holC, APU47290.1, recJ, APU47455.1, holA, polA, APU48160.1, mutS, dnaX, APU48910.1, APU49083.1, mutL, rnhA, topA -> Mismatch repair
APU47108.1, APU49934.1, BVL33_00360, APU49955.1, APU47477.1 -> Mixed, incl. Cupin domain, and DNA-binding transcription repressor activity
APU47490.1, APU47491.1, APU47492.1, APU47493.1, APU47494.1, APU47495.1, APU47496.1, APU47584.1, APU47585.1, BVL33_07575, APU48362.1, APU48508.1, APU48657.1, APU48756.1, APU49001.1, APU49480.1, APU49774.1 -> Mixed, incl. HxlR-like helix-turn-helix, and WYL domain
APU47490.1, APU47491.1, APU47492.1, APU47493.1, APU47494.1, APU47495.1, APU48756.1 -> Mixed, incl. NACHT domain, and Valine transport
holC, holA, dnaX, APU48910.1, APU49083.1 -> DNA polymerase complex
BVL33_07575, APU48362.1, APU48657.1, APU49001.1, APU49480.1, APU49774.1 -> HxlR-like helix-turn-helix, and WYL domain
BVL33_04500, APU47823.1, APU48355.1, APU48356.1, APU48357.1, APU48358.1, APU48359.1, APU48570.1, APU48619.1, APU48965.1, APU48966.1, APU48967.1 -> Mixed, incl. Tetracyclin repressor-like, C-terminal domain superfamily, and Response to hypochlorite
APU48355.1, APU48356.1, APU48357.1, APU48358.1, APU48359.1, APU48619.1 -> Mixed, incl. Patatin-like phospholipase, and Tetracyclin repressor-like, C-terminal domain superfamily
BVL33_04500, APU47823.1, APU48570.1, APU48965.1, APU48966.1, APU48967.1 -> Mixed, incl. Response to hypochlorite, and Peroxiredoxin activity
BVL33_00200, BVL33_01245, APU47312.1, APU47361.1, APU47460.1, APU47461.1, APU47462.1, APU49973.1, cmpR_2, APU48258.1, dmlR_7, APU48486.1, APU48487.1, APU48561.1, APU48770.1, APU48774.1, APU48784.1, APU48785.1, BVL33_09940, APU48800.1, catC, catA, benA, benB, APU48805.1, APU48806.1, APU48807.1, APU48808.1, APU48809.1, pcaD, APU48812.1, APU48879.1, APU48881.1, APU49137.1, mfd, APU49139.1, APU49140.1, APU49143.1, APU49408.1, APU49548.1, APU49759.1, APU49762.1, gltC_1, APU49772.1 -> Bacterial regulatory helix-turn-helix protein, lysR family, and Benzoate degradation
BVL33_01245, APU47312.1, APU47361.1, APU47460.1, APU47461.1, APU47462.1, cmpR_2, APU48258.1, dmlR_7, APU48486.1, APU48487.1, APU48561.1, APU48770.1, APU48784.1, APU48785.1, APU48879.1, APU48881.1, APU49137.1, mfd, APU49139.1, APU49140.1, APU49143.1, APU49408.1, APU49548.1, APU49759.1, APU49762.1, gltC_1, APU49772.1 -> Bacterial regulatory helix-turn-helix protein, lysR family, and HIT domain
BVL33_01245, APU47312.1, APU47361.1, APU47460.1, APU47461.1, APU47462.1, cmpR_2, APU48258.1, dmlR_7, APU48486.1, APU48487.1, APU48561.1, APU48770.1, APU48784.1, APU48785.1, APU48879.1, APU48881.1, APU49408.1, APU49548.1, APU49759.1, APU49762.1, gltC_1, APU49772.1 -> Bacterial regulatory helix-turn-helix protein, lysR family, and Thiamine pyrophosphate enzyme, TPP-binding
BVL33_01245, APU47312.1, APU47361.1, cmpR_2, APU48258.1, dmlR_7, APU48486.1, APU48487.1, APU48561.1, APU48770.1, APU48784.1, APU48785.1, APU48879.1, APU48881.1, APU49408.1, APU49548.1, APU49772.1 -> Bacterial regulatory helix-turn-helix protein, lysR family
BVL33_01245, APU47312.1, APU47361.1, cmpR_2, APU48258.1, dmlR_7, APU48561.1, APU48770.1, APU49408.1, APU49548.1, APU49772.1 -> Bacterial regulatory helix-turn-helix protein, lysR family
BVL33_01245, APU48561.1, APU49408.1, APU49548.1, APU49772.1 -> LysR, substrate-binding
APU49137.1, mfd, APU49139.1, APU49140.1, APU49143.1 -> Mixed, incl. HIT domain, and Benzoate transport
APU49973.1, BVL33_09940, APU48800.1, catC, catA, benA, benB, APU48805.1, APU48806.1, APU48807.1, APU48808.1, APU48809.1, pcaD, APU48812.1 -> Benzoate degradation, and Benzoate transport
BVL33_09940, APU48800.1, catC, catA, benA, benB, APU48805.1, APU48806.1 -> Fluorobenzoate degradation, and Intramolecular oxidoreductase activity, transposing C=C bonds
BVL33_01640, APU47325.1, APU49952.1, APU47432.1, APU47434.1, APU47449.1, APU47450.1, APU47451.1, APU47831.1, APU47832.1, APU47833.1, APU47837.1, APU47838.1, APU47839.1, APU47840.1, APU47850.1, APU47928.1, APU48558.1, APU48559.1, APU48560.1, APU48562.1, APU48563.1, BVL33_08720, APU48970.1, APU49036.1, APU49037.1 -> Mixed, incl. GroES-like superfamily, and Tetracyclin repressor-like, C-terminal domain
BVL33_01640, APU47325.1, APU47449.1, APU47450.1, APU47451.1, APU47837.1, APU47838.1, APU47839.1, APU47840.1, APU47850.1, APU47928.1, APU48558.1, APU48559.1, APU48560.1, APU48562.1, APU48563.1, BVL33_08720, APU48970.1, APU49036.1, APU49037.1 -> Mixed, incl. GroES-like superfamily, and Tetracyclin repressor-like, C-terminal domain
APU47837.1, APU47838.1, APU47839.1, APU47840.1, APU47850.1, APU47928.1, APU48558.1, APU48559.1, APU48560.1, APU48562.1, APU48563.1 -> Alcohol dehydrogenase GroES-like domain, and KR domain
